A KEGG organism pathway
Organism: Kryptolebias marmoratus (mangrove rivulus) (Eukaryotes > Animals > Fishes > other Teleostei)
Derived from the reference map by orthology, which does not show that the pathway is active here.

[Reaction sequence 1]
(1) Pantothenate => D-4'-Phosphopantothenate. ATP + Pantothenate <=> ADP + D-4'-Phosphopantothenate (R03018, EC 2.7.1.33). Catalysed by type II pantothenate kinase: pank1a (108245008), pank2 (108246087).
(2) D-4'-Phosphopantothenate => (R)-4'-Phosphopantothenoyl-L-cysteine. ATP + D-4'-Phosphopantothenate + L-Cysteine <=> AMP + Diphosphate + (R)-4'-Phosphopantothenoyl-L-cysteine (R04230, EC 6.3.2.51). Catalysed by phosphopantothenate---cysteine ligase (ATP): ppcs (108231112).
(3) (R)-4'-Phosphopantothenoyl-L-cysteine => Pantetheine 4'-phosphate. (R)-4'-Phosphopantothenoyl-L-cysteine <=> Pantetheine 4'-phosphate + CO2 (R03269, EC 4.1.1.36). Catalysed by phosphopantothenoylcysteine decarboxylase: ppcdc (108229975).
(4) Pantetheine 4'-phosphate <=> Dephospho-CoA. ATP + Pantetheine 4'-phosphate <=> Diphosphate + Dephospho-CoA (R03035, EC 2.7.7.3). Catalysed by phosphopantetheine adenylyltransferase / dephospho-CoA kinase: coasy (108249049).
(5) Dephospho-CoA => CoA. ATP + Dephospho-CoA <=> ADP + CoA (R00130, EC 2.7.1.24). Catalysed by dephospho-CoA kinase: dcakd (108249667); phosphopantetheine adenylyltransferase / dephospho-CoA kinase: coasy.

[Reaction sequence 2]
(1) Uracil <=> 5,6-Dihydrouracil. 5,6-Dihydrouracil + NADP+ <=> Uracil + NADPH + H+ (R00978, EC 1.3.1.2). Catalysed by dihydropyrimidine dehydrogenase (NADP+): dpydb (108239550).
(2) 5,6-Dihydrouracil => 3-Ureidopropionate. 5,6-Dihydrouracil + H2O <=> 3-Ureidopropionate (R02269, EC 3.5.2.2). Catalysed by dihydropyrimidinase: dpys (108234223).
(3) 3-Ureidopropionate => beta-Alanine. 3-Ureidopropionate + H2O <=> beta-Alanine + CO2 + Ammonia (R00905, EC 3.5.1.6). Catalysed by beta-ureidopropionase: upb1 (108235013).
(4) New starting compound: Thymine => (R)-5,6-Dihydrothymine. (R)-5,6-Dihydrothymine + NADP+ <=> Thymine + NADPH + H+ (R01415, EC 1.3.1.2). Catalysed by dihydropyrimidine dehydrogenase (NADP+): dpydb.
(5) (R)-5,6-Dihydrothymine => (R)-3-Ureidoisobutyrate. (R)-5,6-Dihydrothymine + H2O <=> (R)-3-Ureidoisobutyrate (R03055, EC 3.5.2.2). Catalysed by dihydropyrimidinase: dpys.
(6) (R)-3-Ureidoisobutyrate => (R)-3-Amino-2-methylpropanoate. (R)-3-Ureidoisobutyrate + H2O <=> (R)-3-Amino-2-methylpropanoate + CO2 + Ammonia (R04666, EC 3.5.1.6). Catalysed by beta-ureidopropionase: upb1.

[Further reactions]
L-Valine <=> 3-Methyl-2-oxobutanoic acid. L-Valine + 2-Oxoglutarate <=> 3-Methyl-2-oxobutanoic acid + L-Glutamate (R01214, EC 2.6.1.42). Catalysed by branched-chain amino acid aminotransferase: 108237775.
L-Aspartate => beta-Alanine. L-Aspartate <=> beta-Alanine + CO2 (R00489, EC 4.1.1.11). Catalysed by sulfinoalanine decarboxylase / aspartate 1-decarboxylase: csad (108235168), 108247746, 108247748.
3-Aminopropanal => beta-Alanine. 3-Aminopropanal + NAD+ + H2O <=> beta-Alanine + NADH + H+ (R00904, EC 1.2.1.3). Catalysed by aldehyde dehydrogenase (NAD+): aldh3a2b (108238888), 108239344, 108239348, 108249480, aldh16a1 (108249597).
Pantetheine 4'-phosphate <=> Dephospho-CoA. Dephospho-CoA + H2O <=> Pantetheine 4'-phosphate + AMP (R03036, EC 3.6.1.9). Catalysed by ectonucleotide pyrophosphatase/phosphodiesterase family member 1/3: enpp1 (108233522), 108246374.
CoA + Apo-[acyl-carrier protein] => Acyl-carrier protein + Adenosine 3',5'-bisphosphate. CoA + Apo-[acyl-carrier protein] <=> Adenosine 3',5'-bisphosphate + Acyl-carrier protein (R01625, EC 2.7.8.-). Catalysed by 4'-phosphopantetheinyl transferase: aasdhppt (108244625).
Pantetheine => Pantetheine 4'-phosphate. ATP + Pantetheine <=> ADP + Pantetheine 4'-phosphate (R02971, EC 2.7.1.33). Catalysed by type II pantothenate kinase: pank1a, pank2.
N-((R)-Pantothenoyl)-L-cysteine => (R)-4'-Phosphopantothenoyl-L-cysteine. ATP + N-((R)-Pantothenoyl)-L-cysteine <=> ADP + (R)-4'-Phosphopantothenoyl-L-cysteine (R04391, EC 2.7.1.33). Catalysed by type II pantothenate kinase: pank1a, pank2.

This pathway is Pantothenate and CoA biosynthesis - Kryptolebias marmoratus (mangrove rivulus).
KEGG pathway kmr00770
Class: Metabolism > Metabolism of cofactors and vitamins

[Modules complete in this genome]
Pyrimidine degradation, uracil => beta-alanine, thymine => 3-aminoisobutanoate (M00046)
Coenzyme A biosynthesis, pantothenate => CoA (M00120)
